Cell Envelope Biosynthesis in Granulicatella balaenopterae DSM 15827
Subsystem of EMBL GEMs Granulicatella balaenopterae DSM 15827, a genome-scale metabolic model of Granulicatella balaenopterae DSM 15827. It holds 49 reactions and 28 genes.
The model file names no subsystems; reactions are grouped by the subsystem or pathway that their identifiers have in BiGG, VMH, KEGG or MetaCyc, so a group may be only a fragment of its pathway.

- 2 D-Alanine + ATP <-> ADP + D-Alanyl-D-alanine + H+ + Phosphate in the cytosol. D-alanine-D-alanine ligase (reversible) (EC 6.3.2.4), encoded by WP_089747315.1.
- D-Alanyl-D-alanine + ATP + UDP-N-acetylmuramoyl-L-alanyl-D-gamma-glutamyl-meso-2,6-diaminopimelate -> ADP + H+ + Phosphate + UDP-N-acetylmuramoyl-L-alanyl-D-glutamyl-meso-2,6-diaminopimeloyl-D-alanyl-D-alanine in the cytosol. UDP-N-acetylmuramoyl-L-alanyl-D-glutamyl-meso-2,6-diaminopimeloyl-D-alanyl-D-alanine synthetase (EC 6.3.2.10), encoded by WP_089747317.1.
- Undecaprenyl phosphate + UDP-N-acetylmuramoyl-L-alanyl-D-glutamyl-meso-2,6-diaminopimeloyl-D-alanyl-D-alanine -> Undecaprenyl-diphospho-N-acetylmuramoyl-L-alanyl-D-glutamyl-meso-2,6-diaminopimeloyl-D-alanyl-D-alanine + UMP in the cytosol. Phospho-N-acetylmuramoyl-pentapeptide-transferase (meso-2,6-diaminopimelate) (EC 2.7.8.13), encoded by WP_089746024.1.
- UDP-N-acetyl-D-glucosamine + Undecaprenyl-diphospho-N-acetylmuramoyl-L-alanyl-D-glutamyl-meso-2,6-diaminopimeloyl-D-alanyl-D-alanine -> H+ + Undecaprenyl-diphospho-N-acetylmuramoyl-(N-acetylglucosamine)-L-ala-D-glu-meso-2,6-diaminopimeloyl-D-ala-D-ala + UDP in the cytosol. UDP-N-acetylglucosamine-N-acetylmuramyl-(pentapeptide)pyrophosphoryl-undecaprenol N-acetylglucosamine transferase (EC 2.4.1.227), encoded by WP_089746022.1.
- ATP [cytosol] + CoA [cytosol] + H+ [periplasm] + Tetradecenoate (n-C14:1) [periplasm] -> AMP [cytosol] + H+ [cytosol] + Diphosphate [cytosol] + Tetradecenoyl-CoA (n-C14:1CoA) [cytosol]. Fatty-acid-CoA ligase (tetradecenoate transport via vectoral Co-A coupling), no gene assigned.
- H2O + Tetradecenoyl-CoA (n-C14:1CoA) -> CoA + H+ + Tetradecenoate (n-C14:1) in the cytosol. Fatty-acid-CoA thioesterase (tetradecenoate), no gene assigned.
- ATP [cytosol] + CoA [cytosol] + H+ [periplasm] + Hexadecanoate (n-C16:0) [periplasm] -> AMP [cytosol] + H+ [cytosol] + Palmitoyl-CoA (n-C16:0CoA) [cytosol] + Diphosphate [cytosol]. Fatty-acid-CoA ligase (hexadecanoate transport via vectoral Co-A coupling), no gene assigned.
- H2O + Palmitoyl-CoA (n-C16:0CoA) -> CoA + H+ + Hexadecanoate (n-C16:0) in the cytosol. Fatty-acid-CoA thioesterase (hexadecanoate) (EC 3.1.2.22), encoded by WP_089747671.1.
- ATP [cytosol] + CoA [cytosol] + H+ [periplasm] + Hexadecenoate (n-C16:1) [periplasm] -> AMP [cytosol] + H+ [cytosol] + Hexadecenoyl-CoA (n-C16:1CoA) [cytosol] + Diphosphate [cytosol]. Fatty-acid-CoA ligase (hexadecenoate transport via vectoral Co-A coupling), no gene assigned.
- H2O + Hexadecenoyl-CoA (n-C16:1CoA) -> CoA + H+ + Hexadecenoate (n-C16:1) in the cytosol. Fatty-acid-CoA thioesterase (hexadecenoate), encoded by WP_089747671.1.
- Acetyl-CoA + D-Glucosamine 1-phosphate -> N-Acetyl-D-glucosamine 1-phosphate + CoA + H+ in the cytosol. Glucosamine-1-phosphate N-acetyltransferase (EC 2.3.1.157), encoded by WP_089745974.1 or WP_089746246.1.
- N-Acetyl-D-glucosamine 1-phosphate + H+ + UTP -> Diphosphate + UDP-N-acetyl-D-glucosamine in the cytosol. UDP-N-acetylglucosamine diphosphorylase (EC 2.7.7.23), encoded by WP_089745974.1 or WP_089746246.1.
- Phosphoenolpyruvate + UDP-N-acetyl-D-glucosamine -> Phosphate + UDP-N-acetyl-3-O-(1-carboxyvinyl)-D-glucosamine in the cytosol. UDP-N-acetylglucosamine 1-carboxyvinyltransferase (EC 2.5.1.7), encoded by WP_089746332.1 or WP_089746504.1.
- H+ + NADPH + UDP-N-acetyl-3-O-(1-carboxyvinyl)-D-glucosamine -> NADP+ + UDP-N-acetylmuramate in the cytosol. UDP-N-acetylenolpyruvoylglucosamine reductase (EC 1.3.1.98), encoded by WP_089746620.1.
- L-Alanine + ATP + UDP-N-acetylmuramate -> ADP + H+ + Phosphate + UDP-N-acetylmuramoyl-L-alanine in the cytosol. UDP-N-acetylmuramoyl-L-alanine synthetase (EC 6.3.2.8), encoded by WP_089747273.1.
- ATP + D-Glutamate + UDP-N-acetylmuramoyl-L-alanine -> ADP + H+ + Phosphate + UDP-N-acetylmuramoyl-L-alanyl-D-glutamate in the cytosol. UDP-N-acetylmuramoyl-L-alanyl-D-glutamate synthetase (EC 6.3.2.9), encoded by WP_089746023.1.
- Meso-2,6-Diaminoheptanedioate + ATP + UDP-N-acetylmuramoyl-L-alanyl-D-glutamate -> ADP + H+ + Phosphate + UDP-N-acetylmuramoyl-L-alanyl-D-gamma-glutamyl-meso-2,6-diaminopimelate in the cytosol. UDP-N-acetylmuramoyl-L-alanyl-D-glutamyl-meso-2,6-diaminopimelate synthetase (EC 6.3.2.13), encoded by WP_089745562.1 or WP_089746025.1.
- CTP + D-Glucose 1-phosphate + H+ <-> Diphosphate + CDP-glucose in the cytosol. Alpha-D-glucose cytidylyltransferase (EC 2.7.7.33), no gene assigned.
- CDP-glucose -> H2O + CDP-4-dehydro-6-deoxy-D-glucose in the cytosol. CDP glucose 4 6 dehydratase (EC 4.2.1.45), no gene assigned.
- H+ + NADH + CDP-4-dehydro-6-deoxy-D-glucose -> H2O + NAD+ + CDP-4-dehydro-3-6-dideoxy-D-glucose in the cytosol. CDP 4 dehydro 6 deoxyglucose reductase, no gene assigned.
- H+ + NADH + CDP-4-dehydro-3-6-dideoxy-D-glucose -> NAD+ + CDP-abequose in the cytosol. CDP abequose synthase, no gene assigned.
- CDP-abequose + Undecaprenyl diphosphate galactose-rhamnose-mannose -> CDP + H+ + Undecaprenyl diphosphate galactose-rhamnose-mannose-abequose in the cytosol. Abequosyl transferase, no gene assigned.
- Acetyl-CoA + Undecaprenyl diphosphate galactose-rhamnose-mannose-abequose -> CoA + Undecaprenyl diphosphate galactose-rhamnose-mannose-abequose-acetyl in the cytosol. O-antigen Acetyl-Transferase, no gene assigned.
- DTTP + D-Glucose 1-phosphate + H+ -> DTDPglucose + Diphosphate in the cytosol. Glucose-1-phosphate thymidylyltransferase (EC 2.7.7.24), encoded by WP_089746445.1.
- DTDPglucose -> DTDP-4-dehydro-6-deoxy-D-glucose + H2O in the cytosol. DTDPglucose 4,6-dehydratase (EC 4.2.1.46), encoded by WP_089746446.1 or WP_089747530.1.
- DTDP-4-dehydro-6-deoxy-D-glucose -> DTDP-4-dehydro-6-deoxy-L-mannose in the cytosol. DTDP-4-dehydrorhamnose 3,5-epimerase (EC 5.1.3.13), no gene assigned.
- DTDP-4-dehydro-6-deoxy-L-mannose + H+ + NADPH -> DTDP-L-rhamnose + NADP+ in the cytosol. DTDP-4-dehydrorhamnose reductase (EC 1.1.1.133), no gene assigned.
- DTDP-L-rhamnose + Undecaprenyl diphosphate galactose -> DTDP + H+ + Undecaprenyl diphosphate galactose-rhamnose in the cytosol. Rhamnosyl transferase, no gene assigned.
- GDP-D-mannose + Undecaprenyl diphosphate galactose-rhamnose -> GDP + H+ + Undecaprenyl diphosphate galactose-rhamnose-mannose in the cytosol. Mannosyl transferase, no gene assigned.
- D-Glucose 1-phosphate + H+ + UTP -> Diphosphate + UDPglucose in the cytosol. UTP-glucose-1-phosphate uridylyltransferase (irreversible) (EC 2.7.7.9), encoded by WP_089745975.1 or WP_089747613.1.
- H2O + 2 NAD+ + UDPglucose -> 3 H+ + 2 NADH + UDP-D-glucuronate in the cytosol. UDPglucose 6-dehydrogenase (EC 1.1.1.22), encoded by WP_089746456.1.
- D-Fructose 6-phosphate + L-Glutamine -> D-Glucosamine 6-phosphate + L-Glutamate in the cytosol. Glutamine-fructose-6-phosphate transaminase (EC 2.6.1.16), encoded by WP_089745599.1.
- D-Glucosamine 1-phosphate <-> D-Glucosamine 6-phosphate in the cytosol. Phosphoglucosamine mutase (EC 5.4.2.10), encoded by WP_089747663.1.
- D-Glutamate <-> L-Glutamate in the cytosol. Glutamate racemase (EC 5.1.1.3), encoded by WP_089745777.1.
- GDP + H+ + D-Mannose 1-phosphate -> GDP-D-mannose + Phosphate in the cytosol. Mannose-1-phosphate guanylyltransferase (GDP) (EC 2.7.7.22), encoded by WP_089745975.1.
- H2O + Two linked disacharide pentapeptide and tripeptide murein units (uncrosslinked, middle of chain) -> D-Alanine + Two linked disacharide tetrapeptide and tripeptide murein units (uncrosslinked, middle of chain) in the extracellular space. Murein D,D-carboxypeptidase (murein5p3p) (periplasm) (EC 3.4.16.4), encoded by WP_089746751.1 or WP_089746959.1.
- H2O + 1D-myo-Inositol 1-phosphate -> Myo-Inositol + Phosphate in the cytosol. Myo-inositol 1-phosphatase (EC 3.1.3.25), encoded by WP_089746367.1.
- 2 Undecaprenyl-diphospho-N-acetylmuramoyl-(N-acetylglucosamine)-L-ala-D-glu-meso-2,6-diaminopimeloyl-D-ala-D-ala -> 2 H+ + Two linked disacharide pentapeptide murein units (uncrosslinked, middle of chain) + 2 Undecaprenyl diphosphate in the extracellular space. Murein polymerizing transglycosylase, encoded by WP_089747230.1.
- Two linked disacharide pentapeptide murein units (uncrosslinked, middle of chain) -> D-Alanine + Two disacharide linked murein units, pentapeptide crosslinked tetrapeptide (A2pm->D-ala) (middle of chain) in the extracellular space. Murein crosslinking transpeptidase 1A:(A2pm->D-ala) (periplasm), encoded by WP_089747230.1.
- H2O + Two disacharide linked murein units, pentapeptide crosslinked tetrapeptide (A2pm->D-ala) (middle of chain) -> D-Alanine + Two disacharide linked murein units, tetrapeptide corsslinked tetrapeptide (A2pm->D-ala) (middle of chain) in the extracellular space. Murein D,D-carboxypeptidase (murein5px4p) (periplasm) (EC 3.4.16.4), encoded by WP_089746751.1 or WP_089746959.1.
- Two linked disacharide pentapeptide murein units (uncrosslinked, middle of chain) -> D-Alanyl-D-alanine + Two disacharide linked murein units, pentapeptide corsslinked tripeptide (A2pm->A2pm) (middle of chain) in the extracellular space. Murein crosslinking transpeptidase 1B:(A2pm->A2pm) (periplasm), encoded by WP_089747230.1.
- H2O + Two linked disacharide pentapeptide murein units (uncrosslinked, middle of chain) -> D-Alanine + Two linked disacharide pentapeptide and tetrapeptide murein units (uncrosslinked, middle of chain) in the extracellular space. Murein D,D-carboxypeptidase (murein5p5p) (periplasm) (EC 3.4.16.4), encoded by WP_089746751.1 or WP_089746959.1.
- H2O + Two linked disacharide pentapeptide and tetrapeptide murein units (uncrosslinked, middle of chain) -> D-Alanine + Two linked disacharide tetrapeptide murein units (uncrosslinked, middle of chain) in the extracellular space. Murein D,D-carboxypeptidase (murein5p4p) (periplasm) (EC 3.4.16.4), encoded by WP_089746751.1 or WP_089746959.1.
- Two linked disacharide pentapeptide murein units (uncrosslinked, middle of chain) + Undecaprenyl-diphospho-N-acetylmuramoyl-(N-acetylglucosamine)-L-ala-D-glu-meso-2,6-diaminopimeloyl-D-ala-D-ala -> H+ + Three linked disacharide pentapeptide murein units (uncrosslinked, middle of chain) + Undecaprenyl diphosphate in the extracellular space. Murein polymerizing transglycosylase 2 (three linked units), encoded by WP_089747230.1.
- Three linked disacharide pentapeptide murein units (uncrosslinked, middle of chain) -> 2 D-Alanine + Three disacharide linked murein units (pentapeptide crosslinked tetrapeptide (A2pm->D-ala) tetrapeptide corsslinked tetrapeptide (A2pm->D-ala)) (middle of chain) in the extracellular space. Murein crosslinking transpeptidase 1A:(A2pm->D-ala) (periplasm), encoded by WP_089747230.1.
- H2O + Three disacharide linked murein units (pentapeptide crosslinked tetrapeptide (A2pm->D-ala) tetrapeptide corsslinked tetrapeptide (A2pm->D-ala)) (middle of chain) -> D-Alanine + Three disacharide linked murein units (tetrapeptide crosslinked tetrapeptide (A2pm->D-ala) & tetrapeptide corsslinked tetrapeptide (A2pm->D-ala)) (middle of chain) in the extracellular space. Murein D,D-carboxypeptidase (murein5px4px4p) (periplasm) (EC 3.4.16.4), encoded by WP_089746751.1 or WP_089746959.1.
- H2O + Undecaprenyl diphosphate -> H+ + Phosphate + Undecaprenyl phosphate in the extracellular space. Undecaprenyl-diphosphatase (periplasm), encoded by WP_089745575.1.
- H2O + Undecaprenyl diphosphate -> H+ + Phosphate + Undecaprenyl phosphate in the cytosol. Undecaprenyl-diphosphatase, encoded by WP_089745575.1.
- 2 H+ + Undecaprenyl phosphate + UDPgalactose -> UMP + Undecaprenyl diphosphate galactose in the cytosol. Undecaprenol-phosphate galactosephosphotransferase, no gene assigned.